Glyoxylate and dicarboxylate metabolism - Mycobacterium xenopi
KEGG pathway mxe00630
Organism: Mycobacterium xenopi (Prokaryotes > Bacteria > Actinomycetota > Mycobacterium)
Projected from a reference pathway through KEGG orthologs, so not all of it need apply to this organism.
Class: Metabolism > Carbohydrate metabolism

## Glyoxylate cycle (module M00012, complete in this genome)
1) Acetyl-CoA + Oxaloacetate <=> Citrate. Citrate + CoA <=> Acetyl-CoA + H2O + Oxaloacetate (R00351, EC 2.3.3.1). Catalysed by citrate synthase: MYXE_05940, citA (MYXE_11900), gltA2 (MYXE_11920).
2) Citrate <=> cis-Aconitate. Citrate <=> cis-Aconitate + H2O (R01325, EC 4.2.1.3). Catalysed by aconitate hydratase: acn (MYXE_28510), MYXE_29120.
3) cis-Aconitate <=> Isocitrate. Isocitrate <=> cis-Aconitate + H2O (R01900, EC 4.2.1.3). Catalysed by aconitate hydratase: acn, MYXE_29120.
4) Isocitrate => Glyoxylate. Isocitrate <=> Succinate + Glyoxylate (R00479, EC 4.1.3.1). Catalysed by isocitrate/methylisocitrate lyase: aceA (MYXE_24410), icl (MYXE_43100).
5) Acetyl-CoA + Glyoxylate <=> (S)-Malate. (S)-Malate + CoA <=> Acetyl-CoA + H2O + Glyoxylate (R00472, EC 2.3.3.9). Catalysed by malate synthase: glcB (MYXE_25720).
6) (S)-Malate <=> Oxaloacetate. (S)-Malate + NAD+ <=> Oxaloacetate + NADH + H+ (R00342, EC 1.1.1.37). Catalysed by malate dehydrogenase: mdh (MYXE_15590).

## Propanoyl-CoA metabolism, propanoyl-CoA => succinyl-CoA (module M00741, complete in this genome)
1) Propanoyl-CoA => (S)-Methylmalonyl-CoA. ATP + Propanoyl-CoA + HCO3- <=> ADP + Orthophosphate + (S)-Methylmalonyl-CoA (R01859, EC 6.4.1.3). Catalysed by acetyl-CoA/propionyl-CoA/long-chain acyl-CoA carboxylase, biotin carboxylase, biotin carboxyl carrier protein: accA3 (MYXE_37390); acetyl-CoA/propionyl-CoA carboxylase carboxyl transferase subunit: accD6 (MYXE_20710); propionyl-CoA/long-chain acyl-CoA carboxylase carboxyl transferase subunit: MYXE_37340; acyl-CoA carboxylase epsilon subunit: MYXE_37350.
2) (S)-Methylmalonyl-CoA => (R)-Methylmalonyl-CoA. (R)-Methylmalonyl-CoA <=> (S)-Methylmalonyl-CoA (R02765, EC 5.1.99.1). Catalysed by methylmalonyl-CoA/ethylmalonyl-CoA epimerase: mce (MYXE_16480).
3) (R)-Methylmalonyl-CoA <=> Succinyl-CoA (R00833, EC 5.4.99.2). Catalysed by methylmalonyl-CoA mutase: mutB (MYXE_28320), mutA (MYXE_28330); methylmalonyl-CoA mutase, N-terminal domain: MYXE_09760; methylmalonyl-CoA mutase, C-terminal domain: MYXE_09770.

## Further reactions
Acetyl-CoA => Acetoacetyl-CoA. 2 Acetyl-CoA <=> CoA + Acetoacetyl-CoA (R00238, EC 2.3.1.9). Catalysed by acetyl-CoA C-acetyltransferase: MYXE_05190, fadA5 (MYXE_06040), ltp3 (MYXE_06240), MYXE_08300, fadA (MYXE_11530), MYXE_12550, fadA3 (MYXE_13680), fadA4 (MYXE_16490), MYXE_16810, MYXE_25500, MYXE_42600, fadA2 (MYXE_46190).
(2S)-Ethylmalonyl-CoA <=> (2R)-Ethylmalonyl-CoA (R09979, EC 5.1.99.1). Catalysed by methylmalonyl-CoA/ethylmalonyl-CoA epimerase: mce.
D-Ribulose 1,5-bisphosphate => 2-Phosphoglycolate + 3-Phospho-D-glycerate. D-Ribulose 1,5-bisphosphate + Oxygen <=> 3-Phospho-D-glycerate + 2-Phosphoglycolate (R03140, EC 4.1.1.39). Catalysed by ribulose-bisphosphate carboxylase large chain: cbbL (MYXE_05550); ribulose-bisphosphate carboxylase small chain: MYXE_05540.
2-Phosphoglycolate => Glycolate. 2-Phosphoglycolate + H2O <=> Glycolate + Orthophosphate (R01334, EC 3.1.3.18). Catalysed by phosphoglycolate phosphatase: MYXE_20870.
Glycolate + Oxygen <=> Glyoxylate + Hydrogen peroxide (R00475, EC 1.1.3.15). Catalysed by glycolate dehydrogenase FAD-linked subunit: MYXE_05840, MYXE_15740.
Hydrogen peroxide => Oxygen. 2 Hydrogen peroxide <=> Oxygen + 2 H2O (R00009, EC 1.11.1.6). Catalysed by catalase: srpA (MYXE_07270), MYXE_20520, MYXE_37570.
Glycine => L-Serine. 5,10-Methylenetetrahydrofolate + Glycine + H2O <=> Tetrahydrofolate + L-Serine (R00945, EC 2.1.2.1). Catalysed by glycine hydroxymethyltransferase: glyA (MYXE_13890), glyA1 (MYXE_13900).
Glycine => Ammonia. Glycine + Tetrahydrofolate + NAD+ <=> 5,10-Methylenetetrahydrofolate + Ammonia + CO2 + NADH + H+ (R01221, EC 1.4.1.27). Catalysed by glycine cleavage system P protein (glycine dehydrogenase): gcvP (MYXE_25750); dihydrolipoyl dehydrogenase: lpdC (MYXE_43160); glycine cleavage system T protein (aminomethyltransferase): gcvT (MYXE_21370); glycine cleavage system H protein: gcvH (MYXE_25810).
Glyoxylate => 2-Hydroxy-3-oxopropanoate. 2 Glyoxylate <=> 2-Hydroxy-3-oxopropanoate + CO2 (R00013, EC 4.1.1.47). Catalysed by tartronate-semialdehyde synthase: gcl (MYXE_05590).
Oxalyl-CoA => Formyl-CoA. Oxalyl-CoA <=> Formyl-CoA + CO2 (R01908, EC 4.1.1.8). Catalysed by oxalyl-CoA decarboxylase: MYXE_07000.
2-Oxoglutarate + Glyoxylate => 2-Hydroxy-3-oxoadipate. 2-Hydroxy-3-oxoadipate + CO2 <=> 2-Oxoglutarate + Glyoxylate (R00474, EC 2.2.1.5). Catalysed by multifunctional 2-oxoglutarate metabolism enzyme: kgd (MYXE_15630).
Glycolate => Glyoxylate. Glycolate + Acceptor <=> Glyoxylate + Reduced acceptor (R00476, EC 1.1.99.14). Catalysed by glycolate dehydrogenase FAD-linked subunit: MYXE_05840, MYXE_15740.
L-Glutamate => L-Glutamine. ATP + L-Glutamate + Ammonia <=> ADP + Orthophosphate + L-Glutamine (R00253, EC 6.3.1.2). Catalysed by glutamine synthetase: glnA2 (MYXE_21100), glnA1 (MYXE_21220), glnA3 (MYXE_25230).
Hydroxypyruvate <=> 2-Hydroxy-3-oxopropanoate (R01394, EC 5.3.1.22). Catalysed by hydroxypyruvate isomerase: MYXE_05610.
D-Glycerate <=> 2-Hydroxy-3-oxopropanoate. D-Glycerate + NAD+ <=> 2-Hydroxy-3-oxopropanoate + NADH + H+ (R01745, EC 1.1.1.60). Catalysed by 2-hydroxy-3-oxopropionate reductase: MYXE_05600, MYXE_10920.
D-Glycerate <=> 2-Hydroxy-3-oxopropanoate. D-Glycerate + NADP+ <=> 2-Hydroxy-3-oxopropanoate + NADPH + H+ (R01747, EC 1.1.1.60). Catalysed by 2-hydroxy-3-oxopropionate reductase: MYXE_05600, MYXE_10920.
D-Glycerate => 2-Phospho-D-glycerate. D-Glycerate + ATP <=> 2-Phospho-D-glycerate + ADP (R08572, EC 2.7.1.165). Catalysed by glycerate 2-kinase: MYXE_21430.
Acetate => Acetyl-CoA. ATP + Acetate + CoA <=> AMP + Diphosphate + Acetyl-CoA (R00235, EC 6.2.1.1). Catalysed by acetyl-CoA synthetase: MYXE_04120, MYXE_48250.

## Modules complete in this genome
Glyoxylate cycle (M00012)
Propanoyl-CoA metabolism, propanoyl-CoA => succinyl-CoA (M00741)
Glycine cleavage system (M00621)
